L-serine biosynthesis in Corallococcus interemptor

Class: Amino-acid biosynthesis. Proteins placed by automatic annotation (unreviewed entries).

Sub-pathway: L-serine from 3-phospho-D-glycerate
Step 1 of 3: phosphoglycerate dehydrogenase (EC 1.1.1.95); 2-oxoglutarate reductase (EC 1.1.1.399). Genes: D7X96_18260 (A0A3A8QGX1)
  (2R)-3-phosphoglycerate + NAD(+) = 3-phosphooxypyruvate + NADH + H(+) [RHEA:12641]
  (R)-2-hydroxyglutarate + NAD(+) = 2-oxoglutarate + NADH + H(+) [RHEA:49612]
Step 2 of 3: phosphoserine transaminase (EC 2.6.1.52). Genes: serC (D7X96_24250, A0A3A8QC24)
  O-phospho-L-serine + 2-oxoglutarate = 3-phosphooxypyruvate + L-glutamate [RHEA:14329]
  4-(phosphooxy)-L-threonine + 2-oxoglutarate = (R)-3-hydroxy-2-oxo-4-phosphooxybutanoate + L-glutamate [RHEA:16573]
Step 3 of 3: phosphoserine phosphatase (EC 3.1.3.3). Genes: serB (D7X96_10965, A0A3A8R5R7)
  O-phospho-L-serine + H2O = L-serine + phosphate [RHEA:21208]
  O-phospho-D-serine + H2O = D-serine + phosphate [RHEA:24873]
